GDP-L-fucose biosynthesis via de novo pathway in Galbula dea

Class: Nucleotide-sugar biosynthesis. Proteins placed by automatic annotation (unreviewed entries).

Sub-pathway: GDP-L-fucose from GDP-alpha-D-mannose
Step 1 of 2: GDP-mannose 4,6-dehydratase (EC 4.2.1.47). Genes: Gmds (GALDEA_R01453, A0A7K9SXV7)
  GDP-alpha-D-mannose = GDP-4-dehydro-alpha-D-rhamnose + H2O [RHEA:23820]
Step 2 of 2: GDP-L-fucose synthase (EC 1.1.1.271). Genes: Tsta3 (GALDEA_R00023, A0A7K9SZ30)
  GDP-beta-L-fucose + NADP(+) = GDP-4-dehydro-alpha-D-rhamnose + NADPH + H(+) [RHEA:18885]
